A KEGG organism pathway
Organism: Candidatus Megaera polyxenophila (Prokaryotes > Bacteria > Alphaproteobacteria > Megaera)
Derived from the reference map by orthology, which does not show that the pathway is active here.
Only part of this genome's gene assignments is listed here.

Reactions:
dTMP => dTDP. ATP + dTMP <=> ADP + dTDP (R02094, EC 2.7.4.9). Catalysed by dTMP kinase: tmk (N3Z16_00615).
dUMP => dUDP. ATP + dUMP <=> ADP + dUDP (R02098, EC 2.7.4.9). Catalysed by dTMP kinase: tmk.

The pathway described above: Pyrimidine metabolism - Candidatus Megaera polyxenophila
KEGG pathway mpoy00240
Class: Metabolism > Nucleotide metabolism
